MapMan bin: Protein homeostasis > ubiquitin-proteasome system > ubiquitin-fold protein deconjugation > ubiquitin deconjugation
Species: Olea europaea
Database: MapMan bin assignment (PLAZA 5.0)
Identifier: 19.2.3.1
Parent bin: Protein homeostasis > ubiquitin-proteasome system > ubiquitin-fold protein deconjugation
Child terms with annotated genes: Protein homeostasis > ubiquitin-proteasome system > ubiquitin-fold protein deconjugation > ubiquitin deconjugation > UBP deubiquitinase activities (38); Protein homeostasis > ubiquitin-proteasome system > ubiquitin-fold protein deconjugation > ubiquitin deconjugation > OTU deubiquitinase activities (23); Protein homeostasis > ubiquitin-proteasome system > ubiquitin-fold protein deconjugation > ubiquitin deconjugation > UCH deubiquitinase activities (4)

Protein homeostasis > ubiquitin-proteasome system > ubiquitin-fold protein deconjugation > ubiquitin deconjugation > UBP deubiquitinase activities (38):
Oeu001984.1, Oeu002146.2, Oeu002171.1, Oeu002520.1, Oeu003851.1, Oeu003914.1, Oeu008932.1, Oeu009658.1, Oeu015750.1, Oeu019155.3, Oeu020199.5, Oeu020441.2, Oeu023249.1, Oeu027650.1, Oeu030064.1, Oeu030357.1, Oeu031117.3, Oeu032410.1, Oeu033260.1, Oeu036418.1, Oeu039979.1, Oeu042854.1, Oeu044684.1, Oeu045010.1, Oeu047653.1,
Oeu048823.1, Oeu049032.1, Oeu049763.1, Oeu050694.1, Oeu052192.1, Oeu055784.1, Oeu058122.3, Oeu058192.1, Oeu061180.3, Oeu061300.1, Oeu061301.1, Oeu062077.1, Oeu063093.1

Protein homeostasis > ubiquitin-proteasome system > ubiquitin-fold protein deconjugation > ubiquitin deconjugation > OTU deubiquitinase activities (23):
- Oeu033757.1
- Oeu049263.1
- Oeu045572.1
- Oeu015083.1
- Oeu050342.1
- Oeu031468.1
- Oeu015045.1
- Oeu012374.1
- Oeu062696.2
- Oeu009376.1
- Oeu028371.1
- Oeu022923.1
- Oeu044367.1
- Oeu046634.1
- Oeu047715.1
- Oeu037046.1
- Oeu025152.2
- Oeu017452.1
- Oeu038672.1
- Oeu016979.1
- Oeu005532.1
- Oeu020824.1
- Oeu041677.1

Protein homeostasis > ubiquitin-proteasome system > ubiquitin-fold protein deconjugation > ubiquitin deconjugation > UCH deubiquitinase activities (4):
- Oeu020448.1
- Oeu040685.1
- Oeu023907.2
- Oeu031158.1
